Methylglyoxal degradation in Luteimonas viscosa

Class: Secondary metabolite metabolism. Proteins placed by automatic annotation (unreviewed entries).

Sub-pathway: (R)-lactate from methylglyoxal
Step 2 of 2: hydroxyacylglutathione hydrolase (EC 3.1.2.6). Genes: gloB (FZO89_03615, A0A5D4XL68)
  an S-(2-hydroxyacyl)glutathione + H2O = a 2-hydroxy carboxylate + glutathione + H(+) [RHEA:21864]
